A KEGG organism pathway
Organism: Variovorax xiamenensis (Prokaryotes > Bacteria > Betaproteobacteria > Variovorax)
The steps and any description are KEGG's general ones. This genome's genes are matched to them by orthology.
Only part of this genome's gene assignments is listed here.

Reactions:
- L-Glutamate => L-Glutamyl 5-phosphate. ATP + L-Glutamate <=> ADP + L-Glutamyl 5-phosphate (R00239, EC 2.7.2.11). Catalysed by glutamate 5-kinase: proB (SFB74_26345).

Name of this pathway: Carbapenem biosynthesis - Variovorax xiamenensis
KEGG pathway vaw00332
Class: Metabolism > Biosynthesis of other secondary metabolites
